# Chloroalkane and chloroalkene degradation - Caulifigura coniformis
KEGG pathway ccos00625
Organism: Caulifigura coniformis (Prokaryotes > Bacteria > Planctomycetota > Caulifigura)
The steps and any description are KEGG's general ones. This genome's genes are matched to them by orthology.
Only part of this genome's gene assignments is listed here.
Class: Metabolism > Xenobiotics biodegradation and metabolism

## Reactions
* Chloroacetaldehyde => Chloroacetic acid. Chloroacetaldehyde + NAD+ + H2O <=> Chloroacetic acid + NADH + H+ (R05286, EC 1.2.1.3). Catalysed by aldehyde dehydrogenase (NAD+): betB (Pan44_40640).
* trans-3-Chloroallyl aldehyde => trans-3-Chloroacrylic acid. trans-3-Chloroallyl aldehyde + H2O <=> trans-3-Chloroacrylic acid + 2 H+ (R05237, EC 1.2.1.3). Catalysed by aldehyde dehydrogenase (NAD+): betB.
* cis-3-Chloroallyl aldehyde => cis-3-Chloroacrylic acid. cis-3-Chloroallyl aldehyde + H2O <=> cis-3-Chloroacrylic acid + 2 H+ (R05238, EC 1.2.1.3). Catalysed by aldehyde dehydrogenase (NAD+): betB.
